3-deoxy-D-manno-octulosonate biosynthesis in Hyunsoonleella jejuensis

Class: Carbohydrate biosynthesis. Proteins placed by automatic annotation (unreviewed entries).

Sub-pathway: 3-deoxy-D-manno-octulosonate from D-ribulose 5-phosphate
Step 2 of 3: 3-deoxy-8-phosphooctulonate synthase (EC 2.5.1.55). Genes: SAMN05421824_2429 (A0A1H9J8I3)
  D-arabinose 5-phosphate + phosphoenolpyruvate + H2O = 3-deoxy-alpha-D-manno-2-octulosonate-8-phosphate + phosphate [RHEA:14053]
